2-deoxy-D-ribose 1-phosphate degradation in Biomaibacter acetigenes

Class: Carbohydrate degradation. Proteins placed by automatic annotation (unreviewed entries).

Sub-pathway: D-glyceraldehyde 3-phosphate and acetaldehyde from 2-deoxy-alpha-D-ribose 1-phosphate
Step 2 of 2: deoxyribose-phosphate aldolase (EC 4.1.2.4). Genes: deoC (D2962_03525, A0A3G2R2V5), deoC (D2962_03345, A0A3G2R365), deoC (D2962_03535, A0A3G2R3A8)
  2-deoxy-D-ribose 5-phosphate = D-glyceraldehyde 3-phosphate + acetaldehyde [RHEA:12821]
